Acetyl-CoA biosynthesis in Bifidobacterium pseudolongum PV8-2

Class: Metabolic intermediate biosynthesis. Proteins placed by automatic annotation (unreviewed entries).

Sub-pathway: acetyl-CoA from acetate
Step 1 of 2: acetate kinase (EC 2.7.2.1). Genes: ackA (AH67_05125, A0A0A7I7Z3)
  acetate + ATP = acetyl phosphate + ADP [RHEA:11352]
